EMBL GEMs Aminomonas paucivorans DSM 12260: genome-scale metabolic model of Aminomonas paucivorans DSM 12260
Built automatically with CarveMe from the RefSeq genome (Machado et al. 2018, PMID 30192979).

The model has 1344 reactions, 998 metabolites and 626 genes. Metabolites by compartment: cytosol 723, periplasm 160, extracellular space 115.
The model file names no subsystems; reactions are grouped by the subsystem or pathway that their identifiers have in BiGG, VMH, KEGG or MetaCyc, so a group may be only a fragment of its pathway.

Subsystems (reactions, genes):
- Glycerophospholipid metabolism: 112, 13
- Exchange and demand reactions: 112, 0
- Cofactor and Prosthetic Group Biosynthesis: 100, 74
- Transport, Inner Membrane: 99, 46
- Nucleotide Salvage Pathway: 93, 51
- Cell Envelope Biosynthesis: 85, 28
- Alternate Carbon Metabolism: 66, 62
- Transport, Outer Membrane Porin: 65, 1
- Lipopolysaccharide Biosynthesis / Recycling: 55, 27
- Transport: 45, 63
- Membrane Lipid Metabolism: 33, 5
- Arginine and proline metabolism: 26, 21
- Transport, extracellular: 24, 19
- Purine and Pyrimidine Biosynthesis: 23, 21
- Tyrosine, Tryptophan, and Phenylalanine Metabolism: 23, 25
- Inorganic Ion Transport and Metabolism: 22, 10
- Glycolysis / Gluconeogenesis: 21, 24
- Valine, leucine, and isoleucine metabolism: 15, 14
- Folate Metabolism: 15, 10
- Reactions with no subsystem: 15, 15
- Transport, Outer Membrane: 14, 5
- Methionine Metabolism: 14, 7
- Histidine metabolism: 14, 15
- Cysteine Metabolism: 13, 12
- Threonine and Lysine Metabolism: 12, 16
- PHAs Metabolism: 10, 1
- Pyruvate metabolism: 9, 11
- Murein Recycling: 9, 8
- Glycine and Serine Metabolism: 9, 13
- Amino acids and related molecules: 9, 9
- Citric Acid Cycle: 8, 14
- Central Metabolism: 7, 11
- 4 hydroxyphenylacetate catabolism: 7, 2
- Murein Biosynthesis: 7, 4
- Vitamins and Cofactor Biosynthesis: 7, 5
- Pentose phosphate pathway: 7, 7
- Amino Acid Metabolism: 6, 6
- Nitrogen metabolism: 6, 6
- Energy Metabolism: 6, 7
- Alanine and Aspartate Metabolism: 5, 10
- Pyrimidine metabolism: 5, 5
- Fatty Acid Metabolism: 5, 0
- Anaplerotic Reactions: 5, 6
- Nucleotide Metabolism: 4, 4
- Carbohydrates and related molecules: 4, 1
- Glutamate metabolism: 4, 4
- NAD Metabolism: 4, 2
- Nucleotides and nucleic acids: 3, 2
- Lysine biosynthesis: 3, 2
- Butanoate metabolism: 3, 3
- Oxidative Phosphorylation: 3, 3
- Folate biosynthesis: 3, 1
- Pyrimidine catabolism: 3, 1
- Fatty acid activation: 3, 1
- Glyoxylate and dicarboxylate metabolism: 3, 3
- Methylglyoxal Metabolism: 3, 2
- Tryptophan metabolism: 2, 2
- Sulfur metabolism: 2, 1
- Alternate Carbon and Nitrogen source, Amines and Polyamines Metabolism: 2, 1
- Riboflavin metabolism: 2, 2
- Polyprenyl Metabolism: 2, 1
- Fructose and mannose metabolism: 2, 1
- Starch and sucrose metabolism: 2, 1
- Glycerolipid metabolism: 2, 4
- Biomass and maintenance functions: 2, 3
- Respiration: 2, 2
- Glycine, serine, alanine, and threonine metabolism: 2, 2
- Urea cycle and metabolism of amino groups: 1, 1
- Aminosugars metabolism: 1, 0
- Pyruvate Met: 1, 1
- Nucleotides: 1, 1
- IMP Biosynthesis: 1, 1
- Ubiquinone Biosynthesis: 1, 1
- ARG transport: 1, 1
- Other Amino Acid Metabolism: 1, 1
- Other function: 1, 1
- Transport, ABC system: 1, 0
- Purine metabolism: 1, 1
- Secondary transporters: 1, 0
- Fatty Acid Degradation: 1, 1
- Methane metabolism: 1, 2
- Wood Ljungadhl Pathway: 1, 1
- Glyoxylate Metabolism: 1, 0
- Tyrosine metabolism: 1, 1
- Citrate cycle (TCA cycle): 1, 1
- Channel-type facilitator: 1, 1
- Photosynthesis: 1, 1
- 1 2 Propanediol Catabolism: 1, 1
- Nicotinate and nicotinamide metabolism: 1, 1
- Other: 1, 0
- Photorespiration/Glyoxylate Degredation: 1, 1
- Raffinose Metabolism: 1, 1
- Glycine, serine and threonine metabolism: 1, 1
- Cofactor Metabolism: 1, 0
- Alanine, aspartate and glutamate metabolism: 1, 1
- SUCC transport: 1, 1
- SUC transport: 1, 0
- Sulfur Cysteine and methionine metabolism: 1, 0
- Lipopolysaccharide biosynthesis: 1, 1
- Cofactor and Prosthetic Group Metabolism: 1, 2
- ATP-driven transport: 1, 10
- Thiamine metabolism: 1, 0
- Aminosugar metabolism: 1, 3

Biomass reaction Biomass reaction: 0.000215957 10-Formyltetrahydrofolate + 0.497466 L-Alanine + 0.000215957 S-Adenosyl-L-methionine + 0.286451 L-Arginine + 0.233442 L-Asparagine + 0.233442 L-Aspartate + 52.4155 ATP + 0.00504062 Calcium + 0.00504062 Chloride + 0.000557809 Coenzyme A + 9.68419e-05 Co2+ + 0.129292 CTP + 0.000686609 Cu2+ + 0.0886878 L-Cysteine + 0.0253397 DATP + 0.0261638 DCTP + 0.0261638 DGTP + 0.0253397 DTTP + 0.000215957 Flavin adenine dinucleotide oxidized + 0.00650293 Fe2+ + 0.00756142 Fe3+ + 0.254849 L-Glutamine + 0.254849 L-Glutamate + 0.59329 Glycine + 0.208303 GTP + 47.0666 H2O + 0.0917461 L-Histidine + 0.281354 L-Isoleucine + 0.189029 Potassium + 0.436303 L-Leucine + 0.332324 L-Lysine + 0.148832 L-Methionine + 0.00840103 Magnesium + 0.000215957 5,10-Methylenetetrahydrofolate + 0.000669178 Mn2+ + 9.68419e-05 Menaquinol 8 + 0.00177318 Nicotinamide adenine dinucleotide + 0.000432883 Nicotinamide adenine dinucleotide phosphate + 0.179414 L-Phenylalanine + 0.214074 L-Proline + 0.000215957 Pyridoxal 5'-phosphate + 0.000215957 Riboflavin + 0.208977 L-Serine + 0.004201 Sulfate + 0.000215957 5,6,7,8-Tetrahydrofolate + 0.000215957 Thiamine diphosphate + 0.245675 L-Threonine + 0.0550478 L-Tryptophan + 0.133541 L-Tyrosine + 0.0968419 Undecaprenyl-diphospho-N-acetylmuramoyl-(N-acetylglucosamine)-L-ala-D-glu-meso-2,6-diaminopimeloyl-D-ala-D-ala + 0.139553 UTP + 0.409798 L-Valine + 0.000330231 Zinc => 52.2462 ADP + 52.2462 H+ + 52.242 Phosphate + 0.749462 Diphosphate